Cadherin signaling - Maniola jurtina (meadow brown)
KEGG pathway mju04519
Organism: Maniola jurtina (meadow brown) (Eukaryotes > Animals > Insects > Lepidoptera)
Projected from a reference pathway through KEGG orthologs, so not all of it need apply to this organism.

Interactions and regulation (reference wiring, genes placed by orthology):
* Key: -> activation, -| inhibition, => induced expression, =| repressed expression, --- binding, -+- dissociation, ..> indirect effect, -/- lost interaction, ... state change.
* the complex of Abi + HSPC300 + Hem + Sra-1 -> Arpc5 group (Arpc5, Arpc4, Arpc3A, Arpc1, Arp3, Arp2, Arpc2)
* Arpc5 group -> A1/123871897 [ACTB_G1]/123871898 [ACTB_G1]
* Wnt6 group (Wnt6, Wnt2, Wnt10, Wnt4, 123865688 [WNT4], 123865475 [WNT5], 123864305 [WNT11]) -> the complex of arr + fz2 group (fz2, fz, fz4, 123873719 [FZD9_10])
* the complex of arr + fz2 group -> dsh
* dsh -| the complex of sgg + Axn + 123868717 [APC]
* p120ctn -> Vav
* p120ctn -| Rho1
* Vav -> Cdc42; RhoL/Mtl/123872138 [RAC1]
* Rho1 -> rock1
* rock1 -> IKKbeta (indirect effect)
* IKKbeta -> cact (phosphorylation)
* arm -> arm (indirect effect)
* arm -+- alpha-Cat
* arm -> the complex of pan + nej
* alpha-Cat -| IKKbeta
* sgg -| arm (phosphorylation)
* Axn -> the complex of sgg + 123868717 [APC] + CKIalpha
* p120ctn -> RhoGAPp190
* RhoGAPp190 -| Rho1
* arm --- alpha-Cat
* alpha-Cat --- jub; A1/123871897 [ACTB_G1]/123871898 [ACTB_G1]; cno group (cno, pyd, Vinc, Actn)
* alpha-Cat -> the complex of kibra + Mer
* jub -> the complex of scalloped + yki (indirect effect)
* jub -| the complex of wts + mats
* the complex of wts + mats -| the complex of scalloped + yki (phosphorylation)
* cno group --- A1/123871897 [ACTB_G1]/123871898 [ACTB_G1]
* kibra -> the complex of wts + mats
* Mer -> the complex of sav + hpo
* the complex of sav + hpo -> wts (phosphorylation)
* Tao -> 123871716 [MAP2K3]/123871816 [MAP2K3] (phosphorylation)
* 123871716 [MAP2K3]/123871816 [MAP2K3] -> P38mapk (phosphorylation)
* P38mapk -> Tao
* Egfr -> Ras64B/Ras85D/123872858 [MRAS] (indirect effect)
* Dsor1 -> rl (phosphorylation)
* the complex of Abi + HSPC300 + Hem + Sra-1 -> Arpc5 group
* A1/123871897 [ACTB_G1]/123871898 [ACTB_G1] -> Lcch3 group (Lcch3, rdl1, 123866341 [GABRA], 123880614 [GABRB]) (indirect effect)
* Sur-8 -> Ras64B/Ras85D/123872858 [MRAS]
* Cad99C --- the complex of Tmhs/123879046 [LHFPL] + 123873874 [TMIE] + 123878045 [TMC] + Cib2
* Sans/123866317 [USH1C] --- Myo61F group (Myo61F, Myo31DF, ck, 123869231 [MYO1], 123868193 [MYO7A])
* Wnt6 group -> the complex of arr + fz2 group
* the complex of arr + fz2 group -> arm (indirect effect)
* arm -> the complex of pan + nej
* ds --- ft
* ft --- 123867436 [AMOTL]; the complex of Patj/123874942 [MPDZ] + sdt; Gug
* stan --- the complex of stan + Vang
* kug --- Gug; Abi group (Abi, Hem, Sra-1, HSPC300); ena
* Vang -> esn
* 123865475 [WNT5]/123864305 [WNT11] -> the complex of stan + fz2 group
* the complex of stan + fz2 group -> the complex of dsh + dgo
* the complex of dsh + dgo -> DAAM
* the complex of dsh + dgo -> RhoL/Mtl/123872138 [RAC1] (indirect effect)
* DAAM -+- Rho1
* Rho1 -> bsk (indirect effect)
* RhoL/Mtl/123872138 [RAC1] -> bsk (indirect effect)

Genes:
* p120ctn (123877334): catenin delta-2 isoform X1 [K23491]
* Vav (123864927): protein vav isoform X1 [K05730]
* Cdc42 (123880611): cdc42 homolog [K04393]
* RhoL (123864326): ras-like GTP-binding protein RhoL isoform X1 [K04392]
* Mtl (123869121): ras-related C3 botulinum toxin substrate 1 [K04392]
* 123872138: ras-related protein Rac1 [K04392]
* Rho1 (123875514): ras-like GTP-binding protein Rho1 [K04513]
* rock1 (123865264): rho-associated protein kinase 2 [K04514; EC 2.7.11.39]
* arm (123880808): armadillo segment polarity protein isoform X1 [K02105]
* 123865688: protein Wnt-1-like isoform X1 [K00408]
* 123865475: protein Wnt-5b-like isoform X1 [K00444]
* Wnt6 (123877000): protein Wnt-6 [K00445]
* Wnt2 (123865473): protein Wnt-7b-like isoform X1 [K00572]
* Wnt4 (123864507): protein Wnt-4 [K01064]
* Wnt10 (123876857): protein Wnt-10a [K01357]
* 123864305: protein Wnt-11b-2-like [K01384]
* fz4 (123873885): frizzled-4 [K02354]
* fz2 (123868444): frizzled-2 [K02375]
* fz (123864539): frizzled-2 [K02432]
* 123873719: frizzled-10-like isoform X1 [K02842]
* arr (123866177): low-density lipoprotein receptor-related protein 6 [K03068]
* dsh (123878787): segment polarity protein dishevelled homolog DVL-3 [K02353]
* sgg (123873234): glycogen synthase kinase-3 beta-like isoform X1 [K03083; EC 2.7.11.26]
* Axn (123871825): axin isoform X1 [K02157]
* 123868717: adenomatous polyposis coli protein-like isoform X1 [K02085]
* pan (123877387): protein pangolin, isoforms A/H/I/S isoform X1 [K04491]
* nej (123866034): CREB-binding protein isoform X1 [K04498; EC 2.3.1.48]
* alpha-Cat (123879372): catenin alpha [K05691]
* IKKbeta (123873007): inhibitor of nuclear factor kappa-B kinase subunit alpha [K07209; EC 2.7.11.10]
* cact (123869856): NF-kappa-B inhibitor cactus [K04734]
* kibra (123876179): protein kibra [K16685]
* Mer (123871213): merlin [K16684]
* mats (123869250): MOB kinase activator-like 1 isoform X1 [K06685]
* wts (123869188): serine/threonine-protein kinase Warts [K08791; EC 2.7.11.1]
* hpo (123875863): serine/threonine-protein kinase 4 isoform X1 [K04412]
* sav (123874893): scaffold protein salvador [K16686]
* yki (123873833): transcriptional coactivator YAP1 isoform X1 [K16687]
* scalloped (123865996): transcriptional enhancer factor TEF-1 isoform X1 [K09448]
* jub (123881011): LIM domain-containing protein jub [K16682]
* A1 (123865384): actin, muscle [K05692]
* 123871897: actin, cytoplasmic A3a [K05692]
* 123871898: actin-5C [K05692]
* cno (123867158): afadin isoform X1 [K05702]
* pyd (123876907): tight junction protein ZO-1 isoform X1 [K05701]
* Vinc (123877197): vinculin isoform X1 [K05700]
* Actn (123872955): alpha-actinin, sarcomeric isoform X1 [K05699]
* RhoGAPp190 (123877365): rho GTPase-activating protein 190 [K05732]
* Egfr (123880685): epidermal growth factor receptor isoform X1 [K04361; EC 2.7.10.1]
* Cad96Ca (123867808): tyrosine kinase receptor Cad96Ca isoform X1 [K04362; EC 2.7.10.1]
* Ras85D (123874305): GTPase HRas [K07827]
* 123872858: ras-related protein M-Ras-like [K07831]
* Ras64B (123877040): ras-like protein 2 [K07830]
* Dsor1 (123874657): dual specificity mitogen-activated protein kinase kinase dSOR1 [K04368; EC 2.7.12.2]
* rl (123880947): mitogen-activated protein kinase 1 [K04371; EC 2.7.11.24]
* Sur-8 (123869115): leucine-rich repeat protein soc-2 homolog [K19613]
* 14-3-3zeta (123874060): 14-3-3 protein zeta isoform X1 [K16197]
* 14-3-3epsilon (123871258): 14-3-3 protein epsilon [K06630]
* Hem (123867892): membrane-associated protein Hem [K05750]
* Abi (123867776): abl interactor 2 isoform X1 [K05751]
* Sra-1 (123879727): cytoplasmic FMR1-interacting protein [K05749]
* HSPC300 (123875938): probable protein BRICK1-B [K05752]
* Arp2 (123878226): actin-related protein 2 isoform X1 [K17260]
* Arp3 (123875477): actin-related protein 3 [K18584]
* Arpc1 (123868352): actin-related protein 2/3 complex subunit 1A-B [K05757]
* Arpc2 (123873862): actin-related protein 2/3 complex subunit 2 [K05758]
* Arpc3A (123871125): actin-related protein 2/3 complex subunit 3 [K05756]
* Arpc4 (123871069): actin-related protein 2/3 complex subunit 4 [K05755]
* Arpc5 (123867179): actin-related protein 2/3 complex subunit 5-B [K05754]
* Fak (123865147): focal adhesion kinase 1 isoform X1 [K05725; EC 2.7.10.2]
* CKIalpha (123877678): casein kinase I-like isoform X1 [K08957; EC 2.7.11.1]
* 123865156: disintegrin and metalloproteinase domain-containing protein 10-like [K06704; EC 3.4.24.81]
* 123867426: uncharacterized protein LOC123867426 [K06704; EC 3.4.24.81]
* kuz (123867893): disintegrin and metalloproteinase domain-containing protein 10 [K06704; EC 3.4.24.81]
* Psn (123875108): presenilin-1 [K04505; EC 3.4.23.-]
* pen-2 (123871189): gamma-secretase subunit pen-2 [K06170]
* Nct (123864458): nicastrin isoform X1 [K06171]
* aph-1 (123869400): gamma-secretase subunit Aph-1 [K06172]
* 123871301: serine/threonine-protein phosphatase alpha-2 isoform isoform X1 [K06269; EC 3.1.3.16]
* flw (123872936): serine/threonine-protein phosphatase PP1-beta catalytic subunit isoform X1 [K06269; EC 3.1.3.16]
* Drl-2 (123874156): tyrosine-protein kinase Dnt [K05128; EC 2.7.10.1]
* dnt (123874927): tyrosine-protein kinase Drl [K05128; EC 2.7.10.1]
* Tao (123871369): serine/threonine-protein kinase Tao isoform X1 [K04429; EC 2.7.11.1]
* 123871716: dual specificity mitogen-activated protein kinase kinase 6-like [K04432; EC 2.7.12.2]
* 123871816: dual specificity mitogen-activated protein kinase kinase 6-like [K04432; EC 2.7.12.2]
* P38mapk (123870311): mitogen-activated protein kinase p38b isoform X1 [K04441; EC 2.7.11.24]
* 123866341: gamma-aminobutyric acid receptor alpha-like isoform X1 [K05175]
* Lcch3 (123866343): gamma-aminobutyric acid receptor subunit beta-like [K05181]
* 123880614: gamma-aminobutyric acid receptor subunit beta-like [K05181]
* rdl1 (123880617): gamma-aminobutyric acid receptor subunit beta isoform X1 [K05181]
* Cad99C (123869008): cadherin-99C isoform X1 [K16500]
* 123866317: uncharacterized protein LOC123866317 isoform X1 [K21877]
* Sans (123871891): Usher syndrome type-1G protein homolog [K21878]
* ck (123867970): myosin-VIIa [K10359]
* 123868193: myosin-VIIa-like [K10359]
* 123869231: unconventional myosin-Ia-like [K10356]
* Myo61F (123872396): unconventional myosin IC isoform X1 [K10356]
* Myo31DF (123872881): unconventional myosin ID [K10356]
* Tmhs (123865386): LHFPL tetraspan subfamily member 3 protein [K23893]
* 123879046: LHFPL tetraspan subfamily member 2a protein isoform X1 [K23893]
* 123873874: transmembrane inner ear expressed protein [K23907]
* 123878045: transmembrane channel-like protein 7 [K21988]
* Cib2 (123871163): calcium and integrin-binding family member 3 [K23837]
* ds (123869774): protein dachsous [K16507]
* ft (123869329): cadherin-related tumor suppressor [K16669]
* 123867436: angiomotin-like protein 2 isoform X1 [K06104]
* Patj (123871859): patj homolog [K06095]
* 123874942: patj homolog [K06095]
* sdt (123873358): uncharacterized protein LOC123873358 isoform X1 [K06091]
* Gug (123872394): arginine-glutamic acid dipeptide repeats protein [K05628]
* kug (123865877): fat-like cadherin-related tumor suppressor homolog isoform X1 [K16506]
* ena (123878205): protein enabled isoform X1 [K05746]
* stan (123866843): protocadherin-like wing polarity protein stan [K04600]
* Vang (123869978): vang-like protein 1 [K04510]
* esn (123875907): protein espinas-like [K04511]
* dgo (123873705): uncharacterized protein LOC123873705 [K21435]
* DAAM (123873264): disheveled-associated activator of morphogenesis 1 isoform X1 [K04512]
* bsk (123873725): stress-activated protein kinase JNK isoform X1 [K04440; EC 2.7.11.24]
